RNA processing > RNA chaperone activities > RNA chaperone (LA/IRP2)
Magnolia biondii, MapMan bin assignment (PLAZA 5.0)

Identifier: 16.7.3
Parent bin: RNA processing > RNA chaperone activities

Genes assigned to this bin (2):
- MBI01_g07170_MAGBIO
- MBI04_g19165_MAGBIO
